A KEGG organism pathway
Organism: Flavobacterium sp. GSB-24 (Prokaryotes > Bacteria > Bacteroidota > Flavobacterium)
Projected from a reference pathway through KEGG orthologs, so not all of it need apply to this organism.
Only part of this genome's gene assignments is listed here.

Reaction sequence 1:
1) Glycine + Lipoylprotein <=> [Protein]-S8-aminomethyldihydrolipoyllysine + CO2 (R03425, EC 1.4.4.2). Catalysed by glycine cleavage system P protein (glycine dehydrogenase): gcvP (FLGSB24_04170).
2) [Protein]-S8-aminomethyldihydrolipoyllysine + Tetrahydrofolate <=> Dihydrolipoylprotein + 5,10-Methylenetetrahydrofolate + Ammonia (R04125, EC 2.1.2.10). Catalysed by glycine cleavage system T protein (aminomethyltransferase): gcvT (FLGSB24_23810).
3) Dihydrolipoylprotein => Lipoylprotein. Dihydrolipoylprotein + NAD+ <=> Lipoylprotein + NADH + H+ (R03815, EC 1.8.1.4). Catalysed by dihydrolipoyl dehydrogenase: lpdA1 (FLGSB24_19990), lpdA2 (FLGSB24_40340).
4) From the substrate of step 2: Glycine + Tetrahydrofolate => Ammonia + 5,10-Methylenetetrahydrofolate. Glycine + Tetrahydrofolate + NAD+ <=> 5,10-Methylenetetrahydrofolate + Ammonia + CO2 + NADH + H+ (R01221, EC 1.4.1.27). Catalysed by glycine cleavage system P protein (glycine dehydrogenase): gcvP; dihydrolipoyl dehydrogenase: lpdA1, lpdA2; glycine cleavage system T protein (aminomethyltransferase): gcvT; glycine cleavage system H protein: gcvH (FLGSB24_14980).

Reaction sequence 2 (genes listed for only part of it):
1) L-Aspartate => 4-Phospho-L-aspartate. ATP + L-Aspartate <=> ADP + 4-Phospho-L-aspartate (R00480, EC 2.7.2.4). Catalysed by aspartate kinase: lysC (FLGSB24_04950).
2) 4-Phospho-L-aspartate => L-Aspartate 4-semialdehyde. L-Aspartate 4-semialdehyde + Orthophosphate + NADP+ <=> 4-Phospho-L-aspartate + NADPH + H+ (R02291, EC 1.2.1.11). Catalysed by aspartate-semialdehyde dehydrogenase: asd (FLGSB24_11750).
3) L-Aspartate 4-semialdehyde <=> L-Homoserine. Reaction R01773 or R01775.
4) L-Homoserine => O-Phospho-L-homoserine. ATP + L-Homoserine <=> ADP + O-Phospho-L-homoserine (R01771, EC 2.7.1.39). Catalysed by homoserine kinase: thrB (FLGSB24_23930).
5) O-Phospho-L-homoserine => L-Threonine. O-Phospho-L-homoserine + H2O <=> L-Threonine + Orthophosphate (R01466, EC 4.2.3.1). Catalysed by threonine synthase: FLGSB24_23920.

Reaction sequence 3 (genes listed for only part of it):
1) 3-Phospho-D-glycerate <=> 3-Phosphonooxypyruvate. 3-Phospho-D-glycerate + NAD+ <=> 3-Phosphonooxypyruvate + NADH + H+ (R01513, EC 1.1.1.95). Catalysed by D-3-phosphoglycerate dehydrogenase / 2-oxoglutarate reductase: FLGSB24_07400.
2) 3-Phosphonooxypyruvate <=> O-Phospho-L-serine. O-Phospho-L-serine + 2-Oxoglutarate <=> 3-Phosphonooxypyruvate + L-Glutamate (R04173, EC 2.6.1.52). Catalysed by phosphoserine aminotransferase: serC (FLGSB24_22870).
3) O-Phospho-L-serine => L-Serine. Reaction R00582.

Further reactions:
Glycine <=> L-Serine. 5,10-Methylenetetrahydrofolate + Glycine + H2O <=> Tetrahydrofolate + L-Serine (R00945, EC 2.1.2.1). Catalysed by glycine hydroxymethyltransferase: glyA (FLGSB24_26830).
L-Serine => Pyruvate. L-Serine <=> Pyruvate + Ammonia (R00220, EC 4.3.1.17, 4.3.1.19). Catalysed by L-serine dehydratase: sdaA (FLGSB24_40720); threonine dehydratase: ilvA (FLGSB24_17310).
L-Threonine <=> Glycine. L-Threonine <=> Glycine + Acetaldehyde (R00751, EC 4.1.2.48). Catalysed by threonine aldolase: ltaE (FLGSB24_23630).
Glycine <=> L-Allothreonine. L-Allothreonine <=> Glycine + Acetaldehyde (R06171, EC 4.1.2.48). Catalysed by threonine aldolase: ltaE.
L-Threonine => 2-Oxobutanoate. L-Threonine <=> 2-Oxobutanoate + Ammonia (R00996, EC 4.3.1.19). Catalysed by threonine dehydratase: ilvA.
L-Serine => Phosphatidylserine. CDP-diacylglycerol + L-Serine <=> CMP + Phosphatidylserine (R01800, EC 2.7.8.8). Catalysed by CDP-diacylglycerol---serine O-phosphatidyltransferase: pssA (FLGSB24_02740).
L-Serine => L-Tryptophan. L-Serine + Indoleglycerol phosphate <=> L-Tryptophan + D-Glyceraldehyde 3-phosphate + H2O (R02722, EC 4.2.1.20). Catalysed by tryptophan synthase alpha chain: trpA (FLGSB24_42260).
2-Phospho-D-glycerate <=> 3-Phospho-D-glycerate (R01518, EC 5.4.2.12). Catalysed by 2,3-bisphosphoglycerate-independent phosphoglycerate mutase: gpmI (FLGSB24_16000).

Name of this pathway: Glycine, serine and threonine metabolism - Flavobacterium sp. GSB-24
KEGG pathway flf00260
Class: Metabolism > Amino acid metabolism

Modules complete in this genome:
Glycine cleavage system (M00621)
